Glycerophospholipid metabolism in Methylibium petroleiphilum PM1 (part 1 of 2)
Subsystem of EMBL GEMs Methylibium petroleiphilum PM1, a genome-scale metabolic model of Methylibium petroleiphilum PM1. It holds 176 reactions and 21 genes.
The model file names no subsystems; reactions are grouped by the subsystem or pathway that their identifiers have in BiGG, VMH, KEGG or MetaCyc, so a group may be only a fragment of its pathway.

1. Acyl-(acyl carrier protein):phosphate acyltransferase (C12:0) (ACPPAT120)
   Dodecanoyl-ACP (n-C12:0ACP) + H+ + Phosphate → Acyl carrier protein + Dodecanoly-phosphate (n-C12:0)  (cytosol)
   Genes: WP_011828235.1 and WP_011828239.1

2. Acyl-phosphate:glycerol-3-phosphate acyltransferase (C12:0) (APG3PAT120)
   Dodecanoly-phosphate (n-C12:0) + Glycerol 3-phosphate → 1-dodecanoyl-sn-glycerol 3-phosphate + H+ + Phosphate  (cytosol)
   Genes: WP_011830343.1

3. 1-tetradecanoyl-sn-glycerol 3-phosphate O-acyltransferase (n-C12:0) (AGPAT120), EC 2.3.1.51
   1-dodecanoyl-sn-glycerol 3-phosphate + Dodecanoyl-ACP (n-C12:0ACP) → Acyl carrier protein + 1,2-didodecanoyl-sn-glycerol 3-phosphate  (cytosol)
   Genes: WP_011828084.1

4. CDP-diacylglycerol synthetase (n-C12:0) (DASYN120), EC 2.7.7.41
   CTP + H+ + 1,2-didodecanoyl-sn-glycerol 3-phosphate → CDP-1,2-didodecanoylglycerol + Diphosphate  (cytosol)
   Genes: WP_011828083.1 or WP_011829569.1

5. Phosphatidylglycerol synthase (n-C12:0) (PGSA120), EC 2.7.8.5
   CDP-1,2-didodecanoylglycerol + Glycerol 3-phosphate → CMP + H+ + Phosphatidylglycerophosphate (didodecanoyl, n-C12:0)  (cytosol)
   Genes: WP_011829553.1

6. Phosphatidylglycerol phosphate phosphatase (n-C14:0) (PGPP120), EC 3.1.3.27
   H2O + Phosphatidylglycerophosphate (didodecanoyl, n-C12:0) → Phosphatidylglycerol (didodecanoyl, n-C12:0) + Phosphate  (cytosol)
   Genes: WP_011827812.1

7. Phosphatidylserine syntase (n-C12:0) (PSSA120), EC 2.7.8.8
   CDP-1,2-didodecanoylglycerol + L-Serine → CMP + H+ + Phosphatidylserine (didodecanoyl, n-C12:0)  (cytosol)
   Genes: WP_011829695.1

8. Phosphatidylserine decarboxylase (n-C12:0) (PSD120), EC 4.1.1.65
   H+ + Phosphatidylserine (didodecanoyl, n-C12:0) → CO2 + Phosphatidylethanolamine (didodecanoyl, n-C12:0)  (cytosol)
   Genes: WP_011830379.1

9. Phosphatidate phosphatase (n-C12:0) (PAPA120)
   H2O + 1,2-didodecanoyl-sn-glycerol 3-phosphate → 1,2-Diacyl-sn-glycerol (didodecanoyl, n-C12:0) + Phosphate  (cytosol)

10. Diacylglycerol kinase (n-C12:0) (DAGK120)
   1,2-Diacyl-sn-glycerol (didodecanoyl, n-C12:0) + ATP → ADP + H+ + 1,2-didodecanoyl-sn-glycerol 3-phosphate  (cytosol)
   Genes: WP_011829703.1

11. Acyl-(acyl carrier protein):phosphate acyltransferase (C14:0) (ACPPAT140)
   H+ + Myristoyl-ACP (n-C14:0ACP) + Phosphate → Acyl carrier protein + Tetradecanoyl-phosphate (n-C14:0)  (cytosol)
   Genes: WP_011828235.1 and WP_011828239.1

12. Acyl-phosphate:glycerol-3-phosphate acyltransferase (C14:0) (APG3PAT140)
   Glycerol 3-phosphate + Tetradecanoyl-phosphate (n-C14:0) → 1-tetradecanoyl-sn-glycerol 3-phosphate + H+ + Phosphate  (cytosol)
   Genes: WP_011830343.1

13. 1-tetradecanoyl-sn-glycerol 3-phosphate O-acyltransferase (n-C14:0) (AGPAT140), EC 2.3.1.51
   1-tetradecanoyl-sn-glycerol 3-phosphate + Myristoyl-ACP (n-C14:0ACP) → Acyl carrier protein + 1,2-ditetradecanoyl-sn-glycerol 3-phosphate  (cytosol)
   Genes: WP_011828084.1

14. CDP-diacylglycerol synthetase (n-C14:0) (DASYN140), EC 2.7.7.41
   CTP + H+ + 1,2-ditetradecanoyl-sn-glycerol 3-phosphate → CDP-1,2-ditetradecanoylglycerol + Diphosphate  (cytosol)
   Genes: WP_011828083.1

15. Phosphatidylglycerol synthase (n-C14:0) (PGSA140)
   CDP-1,2-ditetradecanoylglycerol + Glycerol 3-phosphate → CMP + H+ + Phosphatidylglycerophosphate (ditetradecanoyl, n-C14:0)  (cytosol)
   Genes: WP_011829553.1

16. Phosphatidylserine syntase (n-C14:0) (PSSA140)
   CDP-1,2-ditetradecanoylglycerol + L-Serine → CMP + H+ + Phosphatidylserine (ditetradecanoyl, n-C14:0)  (cytosol)

17. Phosphatidylserine decarboxylase (n-C14:0) (PSD140)
   H+ + Phosphatidylserine (ditetradecanoyl, n-C14:0) → CO2 + Phosphatidylethanolamine (ditetradecanoyl, n-C14:0)  (cytosol)
   Genes: WP_011830379.1

18. Phosphatidate phosphatase (n-C14:0) (PAPA140)
   H2O + 1,2-ditetradecanoyl-sn-glycerol 3-phosphate → 1,2-Diacyl-sn-glycerol (ditetradecanoyl, n-C14:0) + Phosphate  (cytosol)

19. Diacylglycerol kinase (n-C14:0) (DAGK140)
   1,2-Diacyl-sn-glycerol (ditetradecanoyl, n-C14:0) + ATP → ADP + H+ + 1,2-ditetradecanoyl-sn-glycerol 3-phosphate  (cytosol)
   Genes: WP_011829703.1

20. Acyl-(acyl carrier protein):phosphate acyltransferase (C14:1) (ACPPAT141)
   H+ + Phosphate + Cis-tetradec-7-enoyl-[acyl-carrier protein] (n-C14:1) → Acyl carrier protein + Tetradecanoyl-phosphate (n-C14:1)  (cytosol)
   Genes: WP_011828235.1 and WP_011828239.1

21. Acyl-phosphate:glycerol-3-phosphate acyltransferase (C14:1) (APG3PAT141)
   Glycerol 3-phosphate + Tetradecanoyl-phosphate (n-C14:1) → 1-tetradec-7-enoyl-sn-glycerol 3-phosphate + H+ + Phosphate  (cytosol)
   Genes: WP_011830343.1

22. 1-tetradec-7-enoyl-sn-glycerol 3-phosphate O-acyltransferase (n-C14:1) (AGPAT141), EC 2.3.1.51
   1-tetradec-7-enoyl-sn-glycerol 3-phosphate + Cis-tetradec-7-enoyl-[acyl-carrier protein] (n-C14:1) → Acyl carrier protein + 1,2-ditetradec-7-enoyl-sn-glycerol 3-phosphate  (cytosol)
   Genes: WP_011828084.1

23. CDP-diacylglycerol synthetase (n-C14:1) (DASYN141), EC 2.7.7.41
   CTP + H+ + 1,2-ditetradec-7-enoyl-sn-glycerol 3-phosphate → CDP-1,2-ditetradec-7-enoylglycerol + Diphosphate  (cytosol)
   Genes: WP_011828083.1

24. Phosphatidylglycerol synthase (n-C14:1) (PGSA141)
   CDP-1,2-ditetradec-7-enoylglycerol + Glycerol 3-phosphate → CMP + H+ + Phosphatidylglycerophosphate (ditetradec-7-enoyl, n-C14:1)  (cytosol)
   Genes: WP_011829553.1

25. Phosphatidylserine syntase (n-C14:1) (PSSA141)
   CDP-1,2-ditetradec-7-enoylglycerol + L-Serine → CMP + H+ + Phosphatidylserine (ditetradec-7-enoyl, n-C14:1)  (cytosol)

26. Phosphatidylserine decarboxylase (n-C14:1) (PSD141)
   H+ + Phosphatidylserine (ditetradec-7-enoyl, n-C14:1) → CO2 + Phosphatidylethanolamine (ditetradec-7-enoyl, n-C14:1)  (cytosol)
   Genes: WP_011830379.1

27. Phosphatidate phosphatase (n-C14:1) (PAPA141)
   H2O + 1,2-ditetradec-7-enoyl-sn-glycerol 3-phosphate → 1,2-Diacyl-sn-glycerol (ditetradec-7-enoyl, n-C14:1) + Phosphate  (cytosol)

28. Diacylglycerol kinase (n-C14:1) (DAGK141)
   1,2-Diacyl-sn-glycerol (ditetradec-7-enoyl, n-C14:1) + ATP → ADP + H+ + 1,2-ditetradec-7-enoyl-sn-glycerol 3-phosphate  (cytosol)
   Genes: WP_011829703.1

29. Acyl-(acyl carrier protein):phosphate acyltransferase (C16:0) (ACPPAT160)
   H+ + Palmitoyl-ACP (n-C16:0ACP) + Phosphate → Acyl carrier protein + Hexadecanoyl-phosphate (n-C16:0)  (cytosol)
   Genes: WP_011828235.1 and WP_011828239.1

30. Acyl-phosphate:glycerol-3-phosphate acyltransferase (C16:0) (APG3PAT160)
   Glycerol 3-phosphate + Hexadecanoyl-phosphate (n-C16:0) → 1-hexadecanoyl-sn-glycerol 3-phosphate + H+ + Phosphate  (cytosol)
   Genes: WP_011830343.1

31. 1-hexadecanoyl-sn-glycerol 3-phosphate O-acyltransferase (n-C16:0) (AGPAT160), EC 2.3.1.51
   1-hexadecanoyl-sn-glycerol 3-phosphate + Palmitoyl-ACP (n-C16:0ACP) → Acyl carrier protein + 1,2-dihexadecanoyl-sn-glycerol 3-phosphate  (cytosol)
   Genes: WP_011828084.1 or WP_011830952.1

32. CDP-diacylglycerol synthetase (n-C16:0) (DASYN160), EC 2.7.7.41
   CTP + H+ + 1,2-dihexadecanoyl-sn-glycerol 3-phosphate → CDP-1,2-dihexadecanoylglycerol + Diphosphate  (cytosol)
   Genes: WP_011828083.1 or WP_011829569.1

33. Phosphatidylglycerol synthase (n-C16:0) (PGSA160), EC 2.7.8.5
   CDP-1,2-dihexadecanoylglycerol + Glycerol 3-phosphate → CMP + H+ + Phosphatidylglycerophosphate (dihexadecanoyl, n-C16:0)  (cytosol)
   Genes: WP_011829553.1

34. Phosphatidylglycerol phosphate phosphatase (n-C16:0) (PGPP160), EC 3.1.3.27
   H2O + Phosphatidylglycerophosphate (dihexadecanoyl, n-C16:0) → Phosphatidylglycerol (dihexadecanoyl, n-C16:0) + Phosphate  (cytosol)
   Genes: WP_011827812.1

35. Phosphatidylserine syntase (n-C16:0) (PSSA160), EC 2.7.8.8
   CDP-1,2-dihexadecanoylglycerol + L-Serine → CMP + H+ + Phosphatidylserine (dihexadecanoyl, n-C16:0)  (cytosol)
   Genes: WP_011829695.1

36. Phosphatidylserine decarboxylase (n-C16:0) (PSD160), EC 4.1.1.65
   H+ + Phosphatidylserine (dihexadecanoyl, n-C16:0) → CO2 + Phosphatidylethanolamine (dihexadecanoyl, n-C16:0)  (cytosol)
   Genes: WP_011830379.1

37. Phosphatidate phosphatase (n-C16:0) (PAPA160), EC 3.1.3.4
   H2O + 1,2-dihexadecanoyl-sn-glycerol 3-phosphate → 1,2-Diacyl-sn-glycerol (dihexadecanoyl, n-C16:0) + Phosphate  (cytosol)

38. Diacylglycerol kinase (n-C16:0) (DAGK160), EC 2.7.1.107
   1,2-Diacyl-sn-glycerol (dihexadecanoyl, n-C16:0) + ATP → ADP + H+ + 1,2-dihexadecanoyl-sn-glycerol 3-phosphate  (cytosol)
   Genes: WP_011829703.1

39. Acyl-(acyl carrier protein):phosphate acyltransferase (C16:1) (ACPPAT161)
   H+ + Cis-hexadec-9-enoyl-[acyl-carrier protein] (n-C16:1) + Phosphate → Acyl carrier protein + Hexadecanoyl-phosphate (n-C16:1)  (cytosol)
   Genes: WP_011828235.1 and WP_011828239.1

40. Acyl-phosphate:glycerol-3-phosphate acyltransferase (C16:1) (APG3PAT161)
   Glycerol 3-phosphate + Hexadecanoyl-phosphate (n-C16:1) → 1-hexadec-9-enoyl-sn-glycerol 3-phosphate + H+ + Phosphate  (cytosol)
   Genes: WP_011830343.1

41. 1-hexadec-7-enoyl-sn-glycerol 3-phosphate O-acyltransferase (n-C16:1) (AGPAT161), EC 2.3.1.51
   1-hexadec-9-enoyl-sn-glycerol 3-phosphate + Cis-hexadec-9-enoyl-[acyl-carrier protein] (n-C16:1) → Acyl carrier protein + 1,2-dihexadec-9-enoyl-sn-glycerol 3-phosphate  (cytosol)
   Genes: WP_011828084.1

42. CDP-diacylglycerol synthetase (n-C16:1) (DASYN161), EC 2.7.7.41
   CTP + H+ + 1,2-dihexadec-9-enoyl-sn-glycerol 3-phosphate → CDP-1,2-dihexadec-9-enoylglycerol + Diphosphate  (cytosol)
   Genes: WP_011828083.1 or WP_011829569.1

43. Phosphatidylglycerol synthase (n-C16:1) (PGSA161), EC 2.7.8.5
   CDP-1,2-dihexadec-9-enoylglycerol + Glycerol 3-phosphate → CMP + H+ + Phosphatidylglycerophosphate (dihexadec-9-enoyl, n-C16:1)  (cytosol)
   Genes: WP_011829553.1

44. Phosphatidylglycerol phosphate phosphatase (n-C16:1) (PGPP161), EC 3.1.3.27
   H2O + Phosphatidylglycerophosphate (dihexadec-9-enoyl, n-C16:1) → Phosphatidylglycerol (dihexadec-9-enoyl, n-C16:1) + Phosphate  (cytosol)
   Genes: WP_011827812.1

45. Phosphatidylserine syntase (n-C16:1) (PSSA161), EC 2.7.8.8
   CDP-1,2-dihexadec-9-enoylglycerol + L-Serine → CMP + H+ + Phosphatidylserine (dihexadec-9-enoyl, n-C16:1)  (cytosol)
   Genes: WP_011829695.1

46. Phosphatidylserine decarboxylase (n-C16:1) (PSD161), EC 4.1.1.65
   H+ + Phosphatidylserine (dihexadec-9-enoyl, n-C16:1) → CO2 + Phosphatidylethanolamine (dihexadec-9enoyl, n-C16:1)  (cytosol)
   Genes: WP_011830379.1

47. Acyl-(acyl carrier protein):phosphate acyltransferase (C18:0) (ACPPAT180)
   H+ + Octadecanoyl-ACP (n-C18:0ACP) + Phosphate → Acyl carrier protein + Octadecanoyl-phosphate (n-C18:0)  (cytosol)
   Genes: WP_011828235.1 and WP_011828239.1

48. Acyl-phosphate:glycerol-3-phosphate acyltransferase (C18:0) (APG3PAT180)
   Glycerol 3-phosphate + Octadecanoyl-phosphate (n-C18:0) → 1-octadecanoyl-sn-glycerol 3-phosphate + H+ + Phosphate  (cytosol)
   Genes: WP_011830343.1

49. 1-octadecanoyl-sn-glycerol 3-phosphate O-acyltransferase (n-C18:0) (AGPAT180), EC 2.3.1.51
   1-octadecanoyl-sn-glycerol 3-phosphate + Octadecanoyl-ACP (n-C18:0ACP) → Acyl carrier protein + 1,2-dioctadecanoyl-sn-glycerol 3-phosphate  (cytosol)
   Genes: WP_011828084.1

50. CDP-diacylglycerol synthetase (n-C18:0) (DASYN180), EC 2.7.7.41
   CTP + H+ + 1,2-dioctadecanoyl-sn-glycerol 3-phosphate → CDP-1,2-dioctadecanoylglycerol + Diphosphate  (cytosol)
   Genes: WP_011828083.1 or WP_011829569.1

51. Phosphatidylglycerol synthase (n-C18:0) (PGSA180), EC 2.7.8.5
   CDP-1,2-dioctadecanoylglycerol + Glycerol 3-phosphate → CMP + H+ + Phosphatidylglycerophosphate (dioctadecanoyl, n-C18:0)  (cytosol)
   Genes: WP_011829553.1

52. Phosphatidylglycerol phosphate phosphatase (n-C18:0) (PGPP180), EC 3.1.3.27
   H2O + Phosphatidylglycerophosphate (dioctadecanoyl, n-C18:0) → Phosphatidylglycerol (dioctadecanoyl, n-C18:0) + Phosphate  (cytosol)
   Genes: WP_011827812.1

53. Phosphatidylserine syntase (n-C18:0) (PSSA180), EC 2.7.8.8
   CDP-1,2-dioctadecanoylglycerol + L-Serine → CMP + H+ + Phosphatidylserine (dioctadecanoyl, n-C18:0)  (cytosol)
   Genes: WP_011829695.1

54. Phosphatidylserine decarboxylase (n-C18:0) (PSD180), EC 4.1.1.65
   H+ + Phosphatidylserine (dioctadecanoyl, n-C18:0) → CO2 + Phosphatidylethanolamine (dioctadecanoyl, n-C18:0)  (cytosol)
   Genes: WP_011830379.1

55. Phosphatidate phosphatase (n-C18:0) (PAPA180)
   H2O + 1,2-dioctadecanoyl-sn-glycerol 3-phosphate → 1,2-Diacyl-sn-glycerol (dioctadecanoyl, n-C18:0) + Phosphate  (cytosol)

56. Diacylglycerol kinase (n-C18:0) (DAGK180)
   1,2-Diacyl-sn-glycerol (dioctadecanoyl, n-C18:0) + ATP → ADP + H+ + 1,2-dioctadecanoyl-sn-glycerol 3-phosphate  (cytosol)
   Genes: WP_011829703.1

57. Acyl-(acyl carrier protein):phosphate acyltransferase (C18:1) (ACPPAT181)
   H+ + Cis-octadec-11-enoyl-[acyl-carrier protein] (n-C18:1) + Phosphate → Acyl carrier protein + Octadecanoyl-phosphate (n-C18:1)  (cytosol)
   Genes: WP_011828235.1 and WP_011828239.1

58. Acyl-phosphate:glycerol-3-phosphate acyltransferase (C18:1) (APG3PAT181)
   Glycerol 3-phosphate + Octadecanoyl-phosphate (n-C18:1) → 1-octadec-11-enoyl-sn-glycerol 3-phosphate + H+ + Phosphate  (cytosol)
   Genes: WP_011830343.1

59. 1-octadec-7-enoyl-sn-glycerol 3-phosphate O-acyltransferase (n-C18:1) (AGPAT181), EC 2.3.1.51
   1-octadec-11-enoyl-sn-glycerol 3-phosphate + Cis-octadec-11-enoyl-[acyl-carrier protein] (n-C18:1) → Acyl carrier protein + 1,2-dioctadec-11-enoyl-sn-glycerol 3-phosphate  (cytosol)
   Genes: WP_011828084.1

60. CDP-diacylglycerol synthetase (n-C18:1) (DASYN181), EC 2.7.7.41
   CTP + H+ + 1,2-dioctadec-11-enoyl-sn-glycerol 3-phosphate → CDP-1,2-dioctadec-11-enoylglycerol + Diphosphate  (cytosol)
   Genes: WP_011828083.1 or WP_011829569.1

61. Phosphatidylglycerol synthase (n-C18:1) (PGSA181), EC 2.7.8.5
   CDP-1,2-dioctadec-11-enoylglycerol + Glycerol 3-phosphate → CMP + H+ + Phosphatidylglycerophosphate (dioctadec-11-enoyl, n-C18:1)  (cytosol)
   Genes: WP_011829553.1

62. Phosphatidylglycerol phosphate phosphatase (n-C18:1) (PGPP181), EC 3.1.3.27
   H2O + Phosphatidylglycerophosphate (dioctadec-11-enoyl, n-C18:1) → Phosphatidylglycerol (dioctadec-11-enoyl, n-C18:1) + Phosphate  (cytosol)
   Genes: WP_011827812.1

63. Phosphatidylserine syntase (n-C18:1) (PSSA181), EC 2.7.8.8
   CDP-1,2-dioctadec-11-enoylglycerol + L-Serine → CMP + H+ + Phosphatidylserine (dioctadec-11-enoyl, n-C18:1)  (cytosol)
   Genes: WP_011829695.1

64. Phosphatidylserine decarboxylase (n-C18:1) (PSD181), EC 4.1.1.65
   H+ + Phosphatidylserine (dioctadec-11-enoyl, n-C18:1) → CO2 + Phosphatidylethanolamine (dioctadec-11-enoyl, n-C18:1)  (cytosol)
   Genes: WP_011830379.1

65. Phosphatidate phosphatase (n-C18:1) (PAPA181)
   H2O + 1,2-dioctadec-11-enoyl-sn-glycerol 3-phosphate → 1,2-Diacyl-sn-glycerol (dioctadec-11-enoyl, n-C18:1) + Phosphate  (cytosol)

66. Diacylglycerol kinase (n-C18:1) (DAGK181)
   1,2-Diacyl-sn-glycerol (dioctadec-11-enoyl, n-C18:1) + ATP → ADP + H+ + 1,2-dioctadec-11-enoyl-sn-glycerol 3-phosphate  (cytosol)
   Genes: WP_011829703.1

67. Diacylglycerol kinase (n-C16:1) (DAGK161)
   1,2-Diacyl-sn-glycerol (dihexadec-9-enoyl, n-C16:1) + ATP → ADP + H+ + 1,2-dihexadec-9-enoyl-sn-glycerol 3-phosphate  (cytosol)
   Genes: WP_011829703.1

68. Glycerophosphodiester phosphodiesterase (Glycerophosphoethanolamine) (GPDDA2), EC 3.1.4.46
   Sn-Glycero-3-phosphoethanolamine + H2O → Ethanolamine + Glycerol 3-phosphate + H+  (cytosol)
   Genes: WP_011830323.1

69. Glycerol-3-phosphate dehydrogenase (NAD) (G3PD1), EC 1.1.1.94
   Glycerol 3-phosphate + Nicotinamide adenine dinucleotide ⇌ Dihydroxyacetone phosphate + H+ + Nicotinamide adenine dinucleotide - reduced  (cytosol)
   Genes: WP_011828317.1 or WP_011828630.1

70. Glycerol-3-phosphate dehydrogenase (NADP) (G3PD2_1), EC 1.1.1.94
   Dihydroxyacetone phosphate + H+ + Nicotinamide adenine dinucleotide phosphate - reduced → Glycerol 3-phosphate + Nicotinamide adenine dinucleotide phosphate  (cytosol)
   Genes: WP_011828317.1

71. Glycerophosphodiester phosphodiesterase (Glycerophosphoglycerol) (GPDDA4), EC 3.1.4.46
   Glycerophosphoglycerol + H2O → Glycerol + Glycerol 3-phosphate + H+  (cytosol)
   Genes: WP_011830323.1

72. Lysophospholipase L2 (2-acylglycerophosphotidate, n-C12:0) (LPLIPAL2A120), EC 3.1.1.5
   2-dodecanoyl-sn-glycerol 3-phosphate + H2O → Dodecanoate (n-C12:0) + Glycerol 3-phosphate + 2 H+  (cytosol)

73. 2-acyl-glycerophospho-ethanolamine acyltransferase (n-C12:0) (2AGPEAT120)
   2-Acyl-sn-glycero-3-phosphoethanolamine (n-C12:0) + ATP + Dodecanoate (n-C12:0) → AMP + Phosphatidylethanolamine (didodecanoyl, n-C12:0) + Diphosphate  (cytosol)
   Genes: WP_011830252.1 or WP_011831305.1

74. 2-acyl-glycerophospho-glycerol acyltransferase (n-C12:0) (2AGPGAT120)
   2-Acyl-sn-glycero-3-phosphoglycerol (n-C12:0) + ATP + Dodecanoate (n-C12:0) → AMP + Phosphatidylglycerol (didodecanoyl, n-C12:0) + Diphosphate  (cytosol)
   Genes: WP_011830252.1 or WP_011831305.1

75. Lysophospholipase L2 (2-acylglycerophosphotidate, n-C14:0) (LPLIPAL2A140), EC 3.1.1.5
   2-tetradecanoyl-sn-glycerol 3-phosphate + H2O → Glycerol 3-phosphate + 2 H+ + Tetradecanoate (n-C14:0)  (cytosol)

76. 2-acyl-glycerophospho-ethanolamine acyltransferase (n-C14:0) (2AGPEAT140)
   2-Acyl-sn-glycero-3-phosphoethanolamine (n-C14:0) + ATP + Tetradecanoate (n-C14:0) → AMP + Phosphatidylethanolamine (ditetradecanoyl, n-C14:0) + Diphosphate  (cytosol)
   Genes: WP_011830252.1 or WP_011831305.1

77. 2-acyl-glycerophospho-glycerol acyltransferase (n-C14:0) (2AGPGAT140)
   2-Acyl-sn-glycero-3-phosphoglycerol (n-C14:0) + ATP + Tetradecanoate (n-C14:0) → AMP + Phosphatidylglycerol (ditetradecanoyl, n-C14:0) + Diphosphate  (cytosol)
   Genes: WP_011830252.1 or WP_011831305.1

78. Lysophospholipase L2 (2-acylglycerophosphotidate, n-C14:1) (LPLIPAL2A141), EC 3.1.1.5
   2-tetradec-7-enoyl-sn-glycerol 3-phosphate + H2O → Glycerol 3-phosphate + 2 H+ + Tetradecenoate (n-C14:1)  (cytosol)

79. 2-acyl-glycerophospho-ethanolamine acyltransferase (n-C14:1) (2AGPEAT141)
   2-Acyl-sn-glycero-3-phosphoethanolamine (n-C14:1) + ATP + Tetradecenoate (n-C14:1) → AMP + Phosphatidylethanolamine (ditetradec-7-enoyl, n-C14:1) + Diphosphate  (cytosol)
   Genes: WP_011830252.1 or WP_011831305.1

80. 2-acyl-glycerophospho-glycerol acyltransferase (n-C14:1) (2AGPGAT141)
   2-Acyl-sn-glycero-3-phosphoglycerol (n-C14:1) + ATP + Tetradecenoate (n-C14:1) → AMP + Phosphatidylglycerol (ditetradec-7-enoyl, n-C14:1) + Diphosphate  (cytosol)
   Genes: WP_011830252.1 or WP_011831305.1

81. Lysophospholipase L2 (2-acylglycerophosphotidate, n-C16:0) (LPLIPAL2A160), EC 3.1.1.5
   2-hexadecanoyl-sn-glycerol 3-phosphate + H2O → Glycerol 3-phosphate + 2 H+ + Hexadecanoate (n-C16:0)  (cytosol)

82. 2-acyl-glycerophospho-ethanolamine acyltransferase (n-C16:0) (2AGPEAT160), EC 2.3.1.40
   2-Acyl-sn-glycero-3-phosphoethanolamine (n-C16:0) + ATP + Hexadecanoate (n-C16:0) → AMP + Phosphatidylethanolamine (dihexadecanoyl, n-C16:0) + Diphosphate  (cytosol)
   Genes: WP_011830252.1 or WP_011831305.1

83. 2-acyl-glycerophospho-glycerol acyltransferase (n-C16:0) (2AGPGAT160)
   2-Acyl-sn-glycero-3-phosphoglycerol (n-C16:0) + ATP + Hexadecanoate (n-C16:0) → AMP + Phosphatidylglycerol (dihexadecanoyl, n-C16:0) + Diphosphate  (cytosol)
   Genes: WP_011830252.1 or WP_011831305.1

84. Lysophospholipase L2 (2-acylglycerophosphotidate, n-C16:1) (LPLIPAL2A161)
   2-hexadec-9-enoyl-sn-glycerol 3-phosphate + H2O → Glycerol 3-phosphate + 2 H+ + Hexadecenoate (n-C16:1)  (cytosol)

85. 2-acyl-glycerophospho-ethanolamine acyltransferase (n-C16:1) (2AGPEAT161)
   2-Acyl-sn-glycero-3-phosphoethanolamine (n-C16:1) + ATP + Hexadecenoate (n-C16:1) → AMP + Phosphatidylethanolamine (dihexadec-9enoyl, n-C16:1) + Diphosphate  (cytosol)
   Genes: WP_011830252.1 or WP_011831305.1

86. 2-acyl-glycerophospho-glycerol acyltransferase (n-C16:1) (2AGPGAT161)
   2-Acyl-sn-glycero-3-phosphoglycerol (n-C16:1) + ATP + Hexadecenoate (n-C16:1) → AMP + Phosphatidylglycerol (dihexadec-9-enoyl, n-C16:1) + Diphosphate  (cytosol)
   Genes: WP_011830252.1 or WP_011831305.1

87. Lysophospholipase L2 (2-acylglycerophosphotidate, n-C18:0) (LPLIPAL2A180), EC 3.1.1.5
   2-octadecanoyl-sn-glycerol 3-phosphate + H2O → Glycerol 3-phosphate + 2 H+ + Octadecanoate (n-C18:0)  (cytosol)

88. 2-acyl-glycerophospho-ethanolamine acyltransferase (n-C18:0) (2AGPEAT180), EC 2.3.1.40
   2-Acyl-sn-glycero-3-phosphoethanolamine (n-C18:0) + ATP + Octadecanoate (n-C18:0) → AMP + Phosphatidylethanolamine (dioctadecanoyl, n-C18:0) + Diphosphate  (cytosol)
   Genes: WP_011830252.1 or WP_011831305.1

89. 2-acyl-glycerophospho-glycerol acyltransferase (n-C18:0) (2AGPGAT180)
   2-Acyl-sn-glycero-3-phosphoglycerol (n-C18:0) + ATP + Octadecanoate (n-C18:0) → AMP + Phosphatidylglycerol (dioctadecanoyl, n-C18:0) + Diphosphate  (cytosol)
   Genes: WP_011830252.1 or WP_011831305.1

90. Lysophospholipase L2 (2-acylglycerophosphotidate, n-C18:1) (LPLIPAL2A181)
   2-octadec-11-enoyl-sn-glycerol 3-phosphate + H2O → Glycerol 3-phosphate + 2 H+ + Octadecenoate (n-C18:1)  (cytosol)

91. 2-acyl-glycerophospho-ethanolamine acyltransferase (n-C18:1) (2AGPEAT181)
   2-Acyl-sn-glycero-3-phosphoethanolamine (n-C18:1) + ATP + Octadecenoate (n-C18:1) → AMP + Phosphatidylethanolamine (dioctadec-11-enoyl, n-C18:1) + Diphosphate  (cytosol)
   Genes: WP_011830252.1 or WP_011831305.1

92. 2-acyl-glycerophospho-glycerol acyltransferase (n-C18:1) (2AGPGAT181)
   2-Acyl-sn-glycero-3-phosphoglycerol (n-C18:1) + ATP + Octadecenoate (n-C18:1) → AMP + Phosphatidylglycerol (dioctadec-11-enoyl, n-C18:1) + Diphosphate  (cytosol)
   Genes: WP_011830252.1 or WP_011831305.1